RNA processing > organelle machinery > RNA modification > C-to-U RNA editing > PPR-type RNA editing factor activities
Salvia bowleyana, MapMan bin assignment (PLAZA 5.0)

Identifier: 16.11.3.3.4
Parent bin: RNA processing > organelle machinery > RNA modification > C-to-U RNA editing
Child terms with annotated genes: RNA processing > organelle machinery > RNA modification > C-to-U RNA editing > PPR-type RNA editing factor activities > RNA editing factor (MEF12) (1); RNA processing > organelle machinery > RNA modification > C-to-U RNA editing > PPR-type RNA editing factor activities > RNA editing factor (MEF13) (1); RNA processing > organelle machinery > RNA modification > C-to-U RNA editing > PPR-type RNA editing factor activities > RNA editing factor (MEF14) (1); RNA processing > organelle machinery > RNA modification > C-to-U RNA editing > PPR-type RNA editing factor activities > RNA editing factor (MEF18) (1); RNA processing > organelle machinery > RNA modification > C-to-U RNA editing > PPR-type RNA editing factor activities > RNA editing factor (DYW2) (2); RNA processing > organelle machinery > RNA modification > C-to-U RNA editing > PPR-type RNA editing factor activities > RNA editing factor (POCO) (3); RNA processing > organelle machinery > RNA modification > C-to-U RNA editing > PPR-type RNA editing factor activities > RNA editing factor (MEF37) (1); RNA processing > organelle machinery > RNA modification > C-to-U RNA editing > PPR-type RNA editing factor activities > RNA editing factor (MEF29) (1); RNA processing > organelle machinery > RNA modification > C-to-U RNA editing > PPR-type RNA editing factor activities > RNA editing factor (MEF35) (1); RNA processing > organelle machinery > RNA modification > C-to-U RNA editing > PPR-type RNA editing factor activities > RNA editing factor (MEF1) (1); RNA processing > organelle machinery > RNA modification > C-to-U RNA editing > PPR-type RNA editing factor activities > RNA editing factor (SLG1) (1); RNA processing > organelle machinery > RNA modification > C-to-U RNA editing > PPR-type RNA editing factor activities > RNA editing factor (DYW7) (1); RNA processing > organelle machinery > RNA modification > C-to-U RNA editing > PPR-type RNA editing factor activities > RNA editing factor (SEL1/PDM1) (1); RNA processing > organelle machinery > RNA modification > C-to-U RNA editing > PPR-type RNA editing factor activities > RNA editing factor (ECB2/VAC1) (1); RNA processing > organelle machinery > RNA modification > C-to-U RNA editing > PPR-type RNA editing factor activities > RNA editing factor (AEF1) (1); RNA processing > organelle machinery > RNA modification > C-to-U RNA editing > PPR-type RNA editing factor activities > RNA editing factor (CRR22) (1); RNA processing > organelle machinery > RNA modification > C-to-U RNA editing > PPR-type RNA editing factor activities > RNA editing factor (ELI1) (1); RNA processing > organelle machinery > RNA modification > C-to-U RNA editing > PPR-type RNA editing factor activities > RNA editing factor (OTP81) (2); RNA processing > organelle machinery > RNA modification > C-to-U RNA editing > PPR-type RNA editing factor activities > RNA editing factor (OTP84) (1); RNA processing > organelle machinery > RNA modification > C-to-U RNA editing > PPR-type RNA editing factor activities > RNA editing factor (MEF7) (2); RNA processing > organelle machinery > RNA modification > C-to-U RNA editing > PPR-type RNA editing factor activities > RNA editing factor (OTP86) (2); RNA processing > organelle machinery > RNA modification > C-to-U RNA editing > PPR-type RNA editing factor activities > RNA editing factor (OTP82) (1); RNA processing > organelle machinery > RNA modification > C-to-U RNA editing > PPR-type RNA editing factor activities > RNA editing factor (RARE1) (2); RNA processing > organelle machinery > RNA modification > C-to-U RNA editing > PPR-type RNA editing factor activities > RNA editing factor (ECD1) (2); RNA processing > organelle machinery > RNA modification > C-to-U RNA editing > PPR-type RNA editing factor activities > RNA editing factor (OTP90) (1); RNA processing > organelle machinery > RNA modification > C-to-U RNA editing > PPR-type RNA editing factor activities > RNA editing factor (PPME) (1); RNA processing > organelle machinery > RNA modification > C-to-U RNA editing > PPR-type RNA editing factor activities > RNA editing factor (MEF8-group) (2); RNA processing > organelle machinery > RNA modification > C-to-U RNA editing > PPR-type RNA editing factor activities > RNA editing factor (CWM1) (1); RNA processing > organelle machinery > RNA modification > C-to-U RNA editing > PPR-type RNA editing factor activities > RNA editing factor (CRR2) (1); RNA processing > organelle machinery > RNA modification > C-to-U RNA editing > PPR-type RNA editing factor activities > RNA editing factor (PGN) (1); RNA processing > organelle machinery > RNA modification > C-to-U RNA editing > PPR-type RNA editing factor activities > RNA editing factor (MEF9) (1); RNA processing > organelle machinery > RNA modification > C-to-U RNA editing > PPR-type RNA editing factor activities > RNA editing factor (MEF10) (1); RNA processing > organelle machinery > RNA modification > C-to-U RNA editing > PPR-type RNA editing factor activities > RNA editing factor (MEF11) (1)

RNA processing > organelle machinery > RNA modification > C-to-U RNA editing > PPR-type RNA editing factor activities > RNA editing factor (MEF12) (1):
- SalBow2G0909

RNA processing > organelle machinery > RNA modification > C-to-U RNA editing > PPR-type RNA editing factor activities > RNA editing factor (MEF13) (1):
- SalBow4G1958

RNA processing > organelle machinery > RNA modification > C-to-U RNA editing > PPR-type RNA editing factor activities > RNA editing factor (MEF14) (1):
SalBow4G2016

RNA processing > organelle machinery > RNA modification > C-to-U RNA editing > PPR-type RNA editing factor activities > RNA editing factor (MEF18) (1):
- SalBow2G2469

RNA processing > organelle machinery > RNA modification > C-to-U RNA editing > PPR-type RNA editing factor activities > RNA editing factor (DYW2) (2):
- SalBow6G6356
- SalBow6G3623

RNA processing > organelle machinery > RNA modification > C-to-U RNA editing > PPR-type RNA editing factor activities > RNA editing factor (POCO) (3):
- SalBow1G2416
- SalBow1G7458
- SalBow6G3249

RNA processing > organelle machinery > RNA modification > C-to-U RNA editing > PPR-type RNA editing factor activities > RNA editing factor (MEF37) (1):
SalBow2G3411

RNA processing > organelle machinery > RNA modification > C-to-U RNA editing > PPR-type RNA editing factor activities > RNA editing factor (MEF29) (1):
SalBow1G4358

RNA processing > organelle machinery > RNA modification > C-to-U RNA editing > PPR-type RNA editing factor activities > RNA editing factor (MEF35) (1):
SalBow8G3977

RNA processing > organelle machinery > RNA modification > C-to-U RNA editing > PPR-type RNA editing factor activities > RNA editing factor (MEF1) (1):
SalBow6G4353

RNA processing > organelle machinery > RNA modification > C-to-U RNA editing > PPR-type RNA editing factor activities > RNA editing factor (SLG1) (1):
- SalBow3G1451

RNA processing > organelle machinery > RNA modification > C-to-U RNA editing > PPR-type RNA editing factor activities > RNA editing factor (DYW7) (1):
SalBow7G0709

RNA processing > organelle machinery > RNA modification > C-to-U RNA editing > PPR-type RNA editing factor activities > RNA editing factor (SEL1/PDM1) (1):
- SalBow7G0380

RNA processing > organelle machinery > RNA modification > C-to-U RNA editing > PPR-type RNA editing factor activities > RNA editing factor (ECB2/VAC1) (1):
- SalBow5G2945

RNA processing > organelle machinery > RNA modification > C-to-U RNA editing > PPR-type RNA editing factor activities > RNA editing factor (AEF1) (1):
SalBow6G2474

RNA processing > organelle machinery > RNA modification > C-to-U RNA editing > PPR-type RNA editing factor activities > RNA editing factor (CRR22) (1):
SalBow5G3869

RNA processing > organelle machinery > RNA modification > C-to-U RNA editing > PPR-type RNA editing factor activities > RNA editing factor (ELI1) (1):
SalBow3G1695

RNA processing > organelle machinery > RNA modification > C-to-U RNA editing > PPR-type RNA editing factor activities > RNA editing factor (OTP81) (2):
SalBow4G1839, SalBow4G2061

RNA processing > organelle machinery > RNA modification > C-to-U RNA editing > PPR-type RNA editing factor activities > RNA editing factor (OTP84) (1):
- SalBow8G3160

RNA processing > organelle machinery > RNA modification > C-to-U RNA editing > PPR-type RNA editing factor activities > RNA editing factor (MEF7) (2):
- SalBow3G3941
- SalBow3G3927

RNA processing > organelle machinery > RNA modification > C-to-U RNA editing > PPR-type RNA editing factor activities > RNA editing factor (OTP86) (2):
- SalBow4G0448
- SalBow4G2584

RNA processing > organelle machinery > RNA modification > C-to-U RNA editing > PPR-type RNA editing factor activities > RNA editing factor (OTP82) (1):
SalBow5G5283

RNA processing > organelle machinery > RNA modification > C-to-U RNA editing > PPR-type RNA editing factor activities > RNA editing factor (RARE1) (2):
SalBow2G1817, SalBow7G4442

RNA processing > organelle machinery > RNA modification > C-to-U RNA editing > PPR-type RNA editing factor activities > RNA editing factor (ECD1) (2):
- SalBow4G1184
- SalBow4G1264

RNA processing > organelle machinery > RNA modification > C-to-U RNA editing > PPR-type RNA editing factor activities > RNA editing factor (OTP90) (1):
- SalBow2G2947

RNA processing > organelle machinery > RNA modification > C-to-U RNA editing > PPR-type RNA editing factor activities > RNA editing factor (PPME) (1):
SalBow6G7169

RNA processing > organelle machinery > RNA modification > C-to-U RNA editing > PPR-type RNA editing factor activities > RNA editing factor (MEF8-group) (2):
SalBow6G3623 SalBow6G6356

RNA processing > organelle machinery > RNA modification > C-to-U RNA editing > PPR-type RNA editing factor activities > RNA editing factor (CWM1) (1):
- SalBow7G4735

RNA processing > organelle machinery > RNA modification > C-to-U RNA editing > PPR-type RNA editing factor activities > RNA editing factor (CRR2) (1):
SalBow2G1027

RNA processing > organelle machinery > RNA modification > C-to-U RNA editing > PPR-type RNA editing factor activities > RNA editing factor (PGN) (1):
SalBow7G2780

RNA processing > organelle machinery > RNA modification > C-to-U RNA editing > PPR-type RNA editing factor activities > RNA editing factor (MEF9) (1):
- SalBow6G1009

RNA processing > organelle machinery > RNA modification > C-to-U RNA editing > PPR-type RNA editing factor activities > RNA editing factor (MEF10) (1):
SalBow3G0319

RNA processing > organelle machinery > RNA modification > C-to-U RNA editing > PPR-type RNA editing factor activities > RNA editing factor (MEF11) (1):
SalBow2G2348
